Protoporphyrin-IX biosynthesis in Legionella bozemanae

Class: Porphyrin-containing compound metabolism. Proteins placed by automatic annotation (unreviewed entries).

Sub-pathway: 5-aminolevulinate from L-glutamyl-tRNA(Glu)
Step 1 of 2: glutamyl-tRNA reductase (EC 1.2.1.70). Genes: hemA (Lboz_3303, A0A0W0RDM9)
  (S)-4-amino-5-oxopentanoate + tRNA(Glu) + NADP(+) = L-glutamyl-tRNA(Glu) + NADPH + H(+) [RHEA:12344]
Step 2 of 2: glutamate-1-semialdehyde 2,1-aminomutase (EC 5.4.3.8). Genes: hemL (Lboz_0083, A0A0W0S2Q0)
  (S)-4-amino-5-oxopentanoate = 5-aminolevulinate [RHEA:14265]

Sub-pathway: coproporphyrinogen-III from 5-aminolevulinate
Step 1 of 4: porphobilinogen synthase (EC 4.2.1.24). Genes: hemB (Lboz_1515, A0A0W0RSP0)
  2 5-aminolevulinate = porphobilinogen + 2 H2O + H(+) [RHEA:24064]
Step 2 of 4: hydroxymethylbilane synthase (EC 2.5.1.61). Genes: hemC (Lboz_0265, A0A0W0S1T5)
  4 porphobilinogen + H2O = hydroxymethylbilane + 4 NH4(+) [RHEA:13185]
Step 3 of 4: uroporphyrinogen-III synthase (EC 4.2.1.75). Genes: hemD (Lboz_0264, A0A0W0S1B2)
  hydroxymethylbilane = uroporphyrinogen III + H2O [RHEA:18965]
Step 4 of 4: uroporphyrinogen decarboxylase (EC 4.1.1.37). Genes: hemE (Lboz_2525, A0A0W0RIR9)
  uroporphyrinogen III + 4 H(+) = coproporphyrinogen III + 4 CO2 [RHEA:19865]

Sub-pathway: protoporphyrinogen-IX from coproporphyrinogen-III (O2 route)
Step 1 of 1: coproporphyrinogen oxidase (EC 1.3.3.3). Genes: hemF (Lboz_1154, A0A0W0RUJ5)
  coproporphyrinogen III + O2 + 2 H(+) = protoporphyrinogen IX + 2 CO2 + 2 H2O [RHEA:18257]

Sub-pathway: protoporphyrin-IX from protoporphyrinogen-IX
Step 1 of 1. Genes: Lboz_0081 (A0A0W0S3J7)
  protoporphyrinogen IX + 3 A = protoporphyrin IX + 3 AH2 [RHEA:62000]
